Organism: Trichoderma citrinoviride. Proteins placed by automatic annotation (unreviewed entries).

Member: glycogen(starch) synthase (EC 2.4.1.11). Genes: BBK36DRAFT_1167288 (A0A2T4BFB7)
  [(1->4)-alpha-D-glucosyl](n) + UDP-alpha-D-glucose = [(1->4)-alpha-D-glucosyl](n+1) + UDP + H(+) [RHEA:18549]
Other members. Genes: BBK36DRAFT_68866 (A0A2T4AXS7)

Pathway: glycogen biosynthesis (glycan biosynthesis) in Trichoderma citrinoviride.
